A KEGG organism pathway
Organism: Halopseudomonas phragmitis (Prokaryotes > Bacteria > other Gammaproteobacteria > Halopseudomonas)
Derived from the reference map by orthology, which does not show that the pathway is active here.
Only part of this genome's gene assignments is listed here.

[Reactions]
- 5-Carboxy-2-pentenoyl-CoA => (3S)-3-Hydroxyadipyl-CoA. 5-Carboxy-2-pentenoyl-CoA + H2O <=> (3S)-3-Hydroxyadipyl-CoA (R06942, EC 4.2.1.17). Catalysed by enoyl-CoA hydratase: BVH74_17895.

The pathway described above: Caprolactam degradation - Halopseudomonas phragmitis
KEGG pathway ppha00930
Class: Metabolism > Xenobiotics biodegradation and metabolism
